Flavonoid, isoflavonoid, and polyphenol metabolism in Lactobacillus jensenii 269 3
Subsystem of AGORA2 Lactobacillus jensenii 269 3, a genome-scale metabolic model of Lactobacillus jensenii 269 3, version 2.01. It holds 12 reactions and 11 genes.
Reactions are grouped by the subsystem they have in other AGORA2 strains.

reaction | equation | compartment | EC | gene rule | PMID
AMZMT: S-Adenosyl-L-methionine:zymosterol C-methyltransferase | S-Adenosyl-L-methionine + zymosterol ⇌ S-Adenosyl-L-homocysteine + Fecosterol + proton | cytoplasm | - | LACJE0001_RS01755 or BUE77_RS04115 [WP_006584845.1] | -
CARTNLMT: S-Adenosyl-L-methionine: Cycloartenol Methyltransferase | S-Adenosyl-L-methionine + Cycloartenol ⇌ 24-Methylenecycloartanol + S-Adenosyl-L-homocysteine + proton | cytoplasm | - | LACJE0001_RS01755 or BUE77_RS04115 [WP_006584845.1] | -
HCCOAHCLT: hydroxycinnamoyl-CoA:anthocyanidin 3,5-diglucoside 5-O-glucoside-6-O-hydroxycinnamoyltransferase | Caffeoyl-CoA + Pelargonidin 3,5-di-beta-D-glucoside ⇌ Coenzyme A + proton + Pelargonidin 3-glucoside 5-caffeoylglucoside | cytoplasm | - | LACJE0001_RS06180 | -
HCCOAHCMLT: hydroxycinnamoyl-CoA:anthocyanidin 3,5-diglucoside 5-O-glucoside-6-O-hydroxycinnamoyltransferase | Caffeoyl-CoA + Delphinidin 3,5-diglucoside ⇌ Coenzyme A + Delphinidin 3-glucoside 5-caffoyl-glucoside + proton | cytoplasm | - | LACJE0001_RS06180 | -
HCCOAHCT: hydroxycinnamoyl-CoA:anthocyanidin 3,5-diglucoside 5-O-glucoside-6-O-hydroxycinnamoyltransferase | 4-coumaroyl-CoA(4-) + Pelargonidin 3,5-di-beta-D-glucoside ⇌ Pelargonidin 3-O-beta-D-glucoside 5-O-(6-coumaroyl-beta-D-glucoside) + Coenzyme A | cytoplasm | - | LACJE0001_RS06180 | -
HCLCOAHCT: hydroxycinnamoyl-CoA:anthocyanidin 3,5-diglucoside 5-O-glucoside-6-O-hydroxycinnamoyltransferase | 4-coumaroyl-CoA(4-) + Delphinidin 3,5-diglucoside ⇌ Delphinidin 3-O-beta-D-glucoside 5-O-(6-coumaroyl-beta-D-glucoside) + Coenzyme A | cytoplasm | - | LACJE0001_RS06180 | -
HCMLCOAHCLT: hydroxycinnamoyl-CoA:anthocyanidin 3,5-diglucoside 5-O-glucoside-6-O-hydroxycinnamoyltransferase | Caffeoyl-CoA + Cyanin ⇌ Cyanidin 3-glucoside 5-caffeoylglucoside + Coenzyme A + proton | cytoplasm | - | LACJE0001_RS06180 | -
HCMLCOAHCT: hydroxycinnamoyl-CoA:anthocyanidin 3,5-diglucoside 5-O-glucoside-6-O-hydroxycinnamoyltransferase | 4-coumaroyl-CoA(4-) + Cyanin ⇌ Cyanidin 3-O-beta-D-glucoside 5-O-(6-coumaroyl-beta-D-glucoside) + Coenzyme A | cytoplasm | - | LACJE0001_RS06180 | -
TMCOR: thiomorpholine-3-carboxylate:NADP+ 5,6-oxidoreductase | Nicotinamide adenine dinucleotide phosphate + Thiomorpholine 3-carboxylate ⇌ 3,4-Dehydrothiomorpholine-3-carboxylate + proton + Nicotinamide adenine dinucleotide phosphate - reduced | cytoplasm | - | BUE77_RS07800 [WP_006585592.1] or BUE77_RS07795 [WP_006585593.1] | -
TMRPNCOR: thiomorpholine-3-carboxylate:NAD+ 5,6-oxidoreductase | Nicotinamide adenine dinucleotide + Thiomorpholine 3-carboxylate ⇌ 3,4-Dehydrothiomorpholine-3-carboxylate + proton + Nicotinamide adenine dinucleotide - reduced | cytoplasm | - | BUE77_RS07795 [WP_006585593.1] or BUE77_RS07800 [WP_006585592.1] | -
VXNTHNNI: violaxanthin-neoxanthin isomerase (epoxide-opening) | Violaxanthin ⇌ Neoxanthin | cytoplasm | - | BUE77_RS07340 [WP_006588122.1] or BUE77_RS07840 [WP_006585587.1] or BUE77_RS02090 [WP_006588253.1] or LACJE0001_RS06975 or BUE77_RS05765 [WP_006584539.1] or LACJE0001_RS06520 | -
VXTHNNXI: violaxanthin-neoxanthin isomerase (epoxide-opening) | 9-cis-Neoxanthin ⇌ 9-cis-Violaxanthin | cytoplasm | - | BUE77_RS07340 [WP_006588122.1] or BUE77_RS07840 [WP_006585587.1] or BUE77_RS02090 [WP_006588253.1] or LACJE0001_RS06975 or BUE77_RS05765 [WP_006584539.1] or LACJE0001_RS06520 | -

Genes: LACJE0001_RS01755, BUE77_RS04115, LACJE0001_RS06180, BUE77_RS07800, BUE77_RS07795, BUE77_RS07340, BUE77_RS07840, BUE77_RS02090, LACJE0001_RS06975, BUE77_RS05765, LACJE0001_RS06520